Peptidoglycan biosynthesis - Edaphobacter albus
KEGG pathway edg00550
Organism: Edaphobacter albus (Prokaryotes > Bacteria > Acidobacteriota > Edaphobacter)
The steps and any description are KEGG's general ones. This genome's genes are matched to them by orthology.
Class: Metabolism > Glycan biosynthesis and metabolism

[Reactions]
* UDP-N-acetyl-alpha-D-glucosamine => UDP-N-acetyl-3-(1-carboxyvinyl)-D-glucosamine. Phosphoenolpyruvate + UDP-N-acetyl-alpha-D-glucosamine <=> UDP-N-acetyl-3-(1-carboxyvinyl)-D-glucosamine + Orthophosphate (R00660, EC 2.5.1.7). Catalysed by UDP-N-acetylglucosamine 1-carboxyvinyltransferase: murA (H7846_11680).
* UDP-N-acetyl-3-(1-carboxyvinyl)-D-glucosamine => UDP-N-acetylmuramate. UDP-N-acetylmuramate + NAD+ <=> UDP-N-acetyl-3-(1-carboxyvinyl)-D-glucosamine + NADH + H+ (R03191, EC 1.3.1.98). Catalysed by UDP-N-acetylmuramate dehydrogenase: H7846_08405.
* UDP-N-acetylmuramate => UDP-N-acetylmuramoyl-L-alanine. ATP + UDP-N-acetylmuramate + L-Alanine <=> ADP + Orthophosphate + UDP-N-acetylmuramoyl-L-alanine (R03193, EC 6.3.2.8). Catalysed by UDP-N-acetylmuramate--alanine ligase: H7846_06180.
* UDP-N-acetylmuramoyl-L-alanine => UDP-N-acetylmuramoyl-L-alanyl-D-glutamate. ATP + UDP-N-acetylmuramoyl-L-alanine + D-Glutamate <=> ADP + Orthophosphate + UDP-N-acetylmuramoyl-L-alanyl-D-glutamate (R02783, EC 6.3.2.9). Catalysed by UDP-N-acetylmuramoylalanine--D-glutamate ligase: H7846_06090.
* UDPMurNAc(oyl-L-Ala-D-gamma-Glu-L-Lys-D-Ala-D-Ala) + di-trans,poly-cis-Undecaprenyl phosphate => MurAc(oyl-L-Ala-D-gamma-Glu-L-Lys-D-Ala-D-Ala)-diphospho-undecaprenol. UDPMurNAc(oyl-L-Ala-D-gamma-Glu-L-Lys-D-Ala-D-Ala) + di-trans,poly-cis-Undecaprenyl phosphate <=> UMP + MurAc(oyl-L-Ala-D-gamma-Glu-L-Lys-D-Ala-D-Ala)-diphospho-undecaprenol (R05629, EC 2.7.8.13). Catalysed by phospho-N-acetylmuramoyl-pentapeptide-transferase: H7846_06085.
* MurAc(oyl-L-Ala-D-gamma-Glu-L-Lys-D-Ala-D-Ala)-diphospho-undecaprenol => Undecaprenyl-diphospho-N-acetylmuramoyl-(N-acetylglucosamine)-L-alanyl-gamma-D-glutamyl-L-lysyl-D-alanyl-D-alanine. MurAc(oyl-L-Ala-D-gamma-Glu-L-Lys-D-Ala-D-Ala)-diphospho-undecaprenol + UDP-N-acetyl-alpha-D-glucosamine <=> Undecaprenyl-diphospho-N-acetylmuramoyl-(N-acetylglucosamine)-L-alanyl-gamma-D-glutamyl-L-lysyl-D-alanyl-D-alanine + UDP (R05662, EC 2.4.1.227). Catalysed by UDP-N-acetylglucosamine--N-acetylmuramyl-(pentapeptide) pyrophosphoryl-undecaprenol N-acetylglucosamine transferase: murG (H7846_06100).
* UDP-N-acetylmuramoyl-L-alanyl-D-glutamate => UDP-N-acetylmuramoyl-L-alanyl-gamma-D-glutamyl-meso-2,6-diaminopimelate. ATP + UDP-N-acetylmuramoyl-L-alanyl-D-glutamate + meso-2,6-Diaminoheptanedioate <=> ADP + Orthophosphate + UDP-N-acetylmuramoyl-L-alanyl-gamma-D-glutamyl-meso-2,6-diaminopimelate (R02788, EC 6.3.2.13). Catalysed by UDP-N-acetylmuramoyl-L-alanyl-D-glutamate--2,6-diaminopimelate ligase: H7846_06075.
* UDP-N-acetylmuramoyl-L-alanyl-D-glutamyl-6-carboxy-L-lysyl-D-alanyl-D-alanine + di-trans,poly-cis-Undecaprenyl phosphate => Undecaprenyl-diphospho-N-acetylmuramoyl-L-alanyl-D-glutamyl-meso-2,6-diaminopimeloyl-D-alanyl-D-alanine. UDP-N-acetylmuramoyl-L-alanyl-D-glutamyl-6-carboxy-L-lysyl-D-alanyl-D-alanine + di-trans,poly-cis-Undecaprenyl phosphate <=> UMP + Undecaprenyl-diphospho-N-acetylmuramoyl-L-alanyl-D-glutamyl-meso-2,6-diaminopimeloyl-D-alanyl-D-alanine (R05630, EC 2.7.8.13). Catalysed by phospho-N-acetylmuramoyl-pentapeptide-transferase: H7846_06085.
* Undecaprenyl-diphospho-N-acetylmuramoyl-L-alanyl-D-glutamyl-meso-2,6-diaminopimeloyl-D-alanyl-D-alanine => Undecaprenyl-diphospho-N-acetylmuramoyl-(N-acetylglucosamine)-L-alanyl-D-glutamyl-meso-2,6-diaminopimeloyl-D-alanyl-D-alanine. Undecaprenyl-diphospho-N-acetylmuramoyl-L-alanyl-D-glutamyl-meso-2,6-diaminopimeloyl-D-alanyl-D-alanine + UDP-N-acetyl-alpha-D-glucosamine <=> Undecaprenyl-diphospho-N-acetylmuramoyl-(N-acetylglucosamine)-L-alanyl-D-glutamyl-meso-2,6-diaminopimeloyl-D-alanyl-D-alanine + UDP (R05032, EC 2.4.1.227). Catalysed by UDP-N-acetylglucosamine--N-acetylmuramyl-(pentapeptide) pyrophosphoryl-undecaprenol N-acetylglucosamine transferase: murG.
* UDP-N-acetyl-3-(1-carboxyvinyl)-D-glucosamine => UDP-N-acetylmuramate. UDP-N-acetylmuramate + NADP+ <=> UDP-N-acetyl-3-(1-carboxyvinyl)-D-glucosamine + NADPH + H+ (R03192, EC 1.3.1.98). Catalysed by UDP-N-acetylmuramate dehydrogenase: H7846_08405.
* D-Alanine <=> D-Alanyl-D-alanine. ATP + 2 D-Alanine <=> ADP + Orthophosphate + D-Alanyl-D-alanine (R01150, EC 6.3.2.4). Catalysed by D-alanine-D-alanine ligase: H7846_17500.
* trans,trans-Farnesyl diphosphate => di-trans,poly-cis-Undecaprenyl diphosphate. trans,trans-Farnesyl diphosphate + 8 Isopentenyl diphosphate <=> di-trans,poly-cis-Undecaprenyl diphosphate + 8 Diphosphate (R06447, EC 2.5.1.31). Catalysed by undecaprenyl diphosphate synthase: H7846_06395.
* di-trans,poly-cis-Undecaprenyl diphosphate => di-trans,poly-cis-Undecaprenyl phosphate. di-trans,poly-cis-Undecaprenyl diphosphate + H2O <=> di-trans,poly-cis-Undecaprenyl phosphate + Orthophosphate (R05627, EC 3.6.1.27). Catalysed by undecaprenyl-diphosphatase: H7846_16510.

[Other genes on the map]
* mtgA (H7846_01245): monofunctional biosynthetic peptidoglycan transglycosylase [K03814; EC 2.4.99.28]
* H7846_04650: PBP1A family penicillin-binding protein [K05366; EC 2.4.99.28, 3.4.16.4]
* ftsW (H7846_06095): putative lipid II flippase FtsW [K03588; EC 2.4.99.28]
* rodA (H7846_16305): rod shape-determining protein RodA [K05837; EC 2.4.99.28]
